Organism: Eutrema salsugineum
Source: PlantRegMap (part 2 of 4)
Method: promoter scan with the factor's binding motif, no further support

Genes with the motif in their promoter, continued:
Thhalv10007516m.g, Thhalv10007519m.g, Thhalv10007523m.g, Thhalv10007530m.g, Thhalv10007536m.g, Thhalv10007540m.g, Thhalv10007543m.g, Thhalv10007549m.g, Thhalv10007550m.g, Thhalv10007551m.g, Thhalv10007552m.g, Thhalv10007555m.g, Thhalv10007558m.g, Thhalv10007568m.g, Thhalv10007569m.g, Thhalv10007570m.g, Thhalv10007574m.g, Thhalv10007577m.g, Thhalv10007578m.g, Thhalv10007582m.g, Thhalv10007585m.g, Thhalv10007590m.g, Thhalv10007597m.g, Thhalv10007620m.g, Thhalv10007623m.g,
Thhalv10007625m.g, Thhalv10007631m.g, Thhalv10007640m.g, Thhalv10007643m.g, Thhalv10007644m.g, Thhalv10007647m.g, Thhalv10007648m.g, Thhalv10007653m.g, Thhalv10007654m.g, Thhalv10007661m.g, Thhalv10007666m.g, Thhalv10007669m.g, Thhalv10007670m.g, Thhalv10007675m.g, Thhalv10007678m.g, Thhalv10007683m.g, Thhalv10007696m.g, Thhalv10007699m.g, Thhalv10007700m.g, Thhalv10007704m.g, Thhalv10007709m.g, Thhalv10007710m.g, Thhalv10007726m.g, Thhalv10007727m.g, Thhalv10007731m.g,
Thhalv10007736m.g, Thhalv10007745m.g, Thhalv10007746m.g, Thhalv10007754m.g, Thhalv10007758m.g, Thhalv10007760m.g, Thhalv10007762m.g, Thhalv10007767m.g, Thhalv10007768m.g, Thhalv10007774m.g, Thhalv10007781m.g, Thhalv10007788m.g, Thhalv10007791m.g, Thhalv10007793m.g, Thhalv10007795m.g, Thhalv10007802m.g, Thhalv10007803m.g, Thhalv10007804m.g, Thhalv10007811m.g, Thhalv10007818m.g, Thhalv10007821m.g, Thhalv10007824m.g, Thhalv10007833m.g, Thhalv10007836m.g, Thhalv10007842m.g,
Thhalv10007847m.g, Thhalv10007853m.g, Thhalv10007855m.g, Thhalv10007871m.g, Thhalv10007872m.g, Thhalv10007875m.g, Thhalv10007880m.g, Thhalv10007881m.g, Thhalv10007884m.g, Thhalv10007893m.g, Thhalv10007894m.g, Thhalv10007897m.g, Thhalv10007904m.g, Thhalv10007909m.g, Thhalv10007911m.g, Thhalv10007912m.g, Thhalv10007930m.g, Thhalv10007938m.g, Thhalv10007940m.g, Thhalv10007947m.g, Thhalv10007950m.g, Thhalv10007960m.g, Thhalv10007967m.g, Thhalv10007970m.g, Thhalv10007971m.g,
Thhalv10007972m.g, Thhalv10007975m.g, Thhalv10007985m.g, Thhalv10007986m.g, Thhalv10007989m.g, Thhalv10007994m.g, Thhalv10008000m.g, Thhalv10008002m.g, Thhalv10008004m.g, Thhalv10008006m.g, Thhalv10008010m.g, Thhalv10008012m.g, Thhalv10008013m.g, Thhalv10008017m.g, Thhalv10008023m.g, Thhalv10008027m.g, Thhalv10008028m.g, Thhalv10008032m.g, Thhalv10008038m.g, Thhalv10008041m.g, Thhalv10008052m.g, Thhalv10008062m.g, Thhalv10008063m.g, Thhalv10008079m.g, Thhalv10008080m.g,
Thhalv10008083m.g, Thhalv10008090m.g, Thhalv10008091m.g, Thhalv10008095m.g, Thhalv10008099m.g, Thhalv10008108m.g, Thhalv10008113m.g, Thhalv10008117m.g, Thhalv10008118m.g, Thhalv10008121m.g, Thhalv10008129m.g, Thhalv10008139m.g, Thhalv10008149m.g, Thhalv10008162m.g, Thhalv10008168m.g, Thhalv10008187m.g, Thhalv10008191m.g, Thhalv10008196m.g, Thhalv10008200m.g, Thhalv10008207m.g, Thhalv10008212m.g, Thhalv10008221m.g, Thhalv10008232m.g, Thhalv10008241m.g, Thhalv10008243m.g,
Thhalv10008252m.g, Thhalv10008254m.g, Thhalv10008264m.g, Thhalv10008268m.g, Thhalv10008269m.g, Thhalv10008276m.g, Thhalv10008277m.g, Thhalv10008278m.g, Thhalv10008279m.g, Thhalv10008289m.g, Thhalv10008300m.g, Thhalv10008305m.g, Thhalv10008330m.g, Thhalv10008337m.g, Thhalv10008341m.g, Thhalv10008344m.g, Thhalv10008346m.g, Thhalv10008354m.g, Thhalv10008358m.g, Thhalv10008359m.g, Thhalv10008362m.g, Thhalv10008366m.g, Thhalv10008370m.g, Thhalv10008376m.g, Thhalv10008380m.g,
Thhalv10008391m.g, Thhalv10008411m.g, Thhalv10008415m.g, Thhalv10008416m.g, Thhalv10008428m.g, Thhalv10008430m.g, Thhalv10008431m.g, Thhalv10008439m.g, Thhalv10008444m.g, Thhalv10008448m.g, Thhalv10008451m.g, Thhalv10008460m.g, Thhalv10008463m.g, Thhalv10008468m.g, Thhalv10008480m.g, Thhalv10008485m.g, Thhalv10008486m.g, Thhalv10008487m.g, Thhalv10008491m.g, Thhalv10008493m.g, Thhalv10008503m.g, Thhalv10008516m.g, Thhalv10008517m.g, Thhalv10008524m.g, Thhalv10008539m.g,
Thhalv10008543m.g, Thhalv10008552m.g, Thhalv10008555m.g, Thhalv10008564m.g, Thhalv10008569m.g, Thhalv10008571m.g, Thhalv10008574m.g, Thhalv10008575m.g, Thhalv10008582m.g, Thhalv10008586m.g, Thhalv10008594m.g, Thhalv10008596m.g, Thhalv10008597m.g, Thhalv10008601m.g, Thhalv10008610m.g, Thhalv10008611m.g, Thhalv10008612m.g, Thhalv10008616m.g, Thhalv10008618m.g, Thhalv10008621m.g, Thhalv10008625m.g, Thhalv10008629m.g, Thhalv10008630m.g, Thhalv10008639m.g, Thhalv10008641m.g,
Thhalv10008660m.g, Thhalv10008661m.g, Thhalv10008666m.g, Thhalv10008673m.g, Thhalv10008678m.g, Thhalv10008683m.g, Thhalv10008684m.g, Thhalv10008687m.g, Thhalv10008701m.g, Thhalv10008704m.g, Thhalv10008706m.g, Thhalv10008709m.g, Thhalv10008713m.g, Thhalv10008716m.g, Thhalv10008719m.g, Thhalv10008720m.g, Thhalv10008722m.g, Thhalv10008725m.g, Thhalv10008729m.g, Thhalv10008730m.g, Thhalv10008736m.g, Thhalv10008741m.g, Thhalv10008742m.g, Thhalv10008745m.g, Thhalv10008760m.g,
Thhalv10008762m.g, Thhalv10008768m.g, Thhalv10008770m.g, Thhalv10008772m.g, Thhalv10008781m.g, Thhalv10008789m.g, Thhalv10008792m.g, Thhalv10008797m.g, Thhalv10008800m.g, Thhalv10008809m.g, Thhalv10008812m.g, Thhalv10008820m.g, Thhalv10008827m.g, Thhalv10008831m.g, Thhalv10008839m.g, Thhalv10008844m.g, Thhalv10008849m.g, Thhalv10008858m.g, Thhalv10008860m.g, Thhalv10008862m.g, Thhalv10008863m.g, Thhalv10008881m.g, Thhalv10008887m.g, Thhalv10008890m.g, Thhalv10008894m.g,
Thhalv10008895m.g, Thhalv10008896m.g, Thhalv10008901m.g, Thhalv10008903m.g, Thhalv10008913m.g, Thhalv10008917m.g, Thhalv10008925m.g, Thhalv10008933m.g, Thhalv10008934m.g, Thhalv10008936m.g, Thhalv10008947m.g, Thhalv10008953m.g, Thhalv10008954m.g, Thhalv10008955m.g, Thhalv10008961m.g, Thhalv10008962m.g, Thhalv10008979m.g, Thhalv10008985m.g, Thhalv10008996m.g, Thhalv10009011m.g, Thhalv10009013m.g, Thhalv10009014m.g, Thhalv10009018m.g, Thhalv10009019m.g, Thhalv10009023m.g,
Thhalv10009024m.g, Thhalv10009031m.g, Thhalv10009035m.g, Thhalv10009053m.g, Thhalv10009057m.g, Thhalv10009062m.g, Thhalv10009065m.g, Thhalv10009081m.g, Thhalv10009091m.g, Thhalv10009097m.g, Thhalv10009099m.g, Thhalv10009101m.g, Thhalv10009104m.g, Thhalv10009111m.g, Thhalv10009112m.g, Thhalv10009119m.g, Thhalv10009135m.g, Thhalv10009148m.g, Thhalv10009149m.g, Thhalv10009158m.g, Thhalv10009159m.g, Thhalv10009162m.g, Thhalv10009169m.g, Thhalv10009171m.g, Thhalv10009172m.g,
Thhalv10009178m.g, Thhalv10009184m.g, Thhalv10009185m.g, Thhalv10009187m.g, Thhalv10009188m.g, Thhalv10009195m.g, Thhalv10009197m.g, Thhalv10009201m.g, Thhalv10009203m.g, Thhalv10009206m.g, Thhalv10009211m.g, Thhalv10009216m.g, Thhalv10009222m.g, Thhalv10009226m.g, Thhalv10009231m.g, Thhalv10009232m.g, Thhalv10009237m.g, Thhalv10009239m.g, Thhalv10009247m.g, Thhalv10009253m.g, Thhalv10009257m.g, Thhalv10009267m.g, Thhalv10009270m.g, Thhalv10009273m.g, Thhalv10009276m.g,
Thhalv10009280m.g, Thhalv10009288m.g, Thhalv10009289m.g, Thhalv10009294m.g, Thhalv10009296m.g, Thhalv10009303m.g, Thhalv10009312m.g, Thhalv10009314m.g, Thhalv10009316m.g, Thhalv10009321m.g, Thhalv10009326m.g, Thhalv10009328m.g, Thhalv10009331m.g, Thhalv10009336m.g, Thhalv10009345m.g, Thhalv10009346m.g, Thhalv10009348m.g, Thhalv10009350m.g, Thhalv10009358m.g, Thhalv10009361m.g, Thhalv10009367m.g, Thhalv10009377m.g, Thhalv10009378m.g, Thhalv10009380m.g, Thhalv10009383m.g,
Thhalv10009387m.g, Thhalv10009389m.g, Thhalv10009398m.g, Thhalv10009402m.g, Thhalv10009413m.g, Thhalv10009416m.g, Thhalv10009418m.g, Thhalv10009420m.g, Thhalv10009424m.g, Thhalv10009426m.g, Thhalv10009427m.g, Thhalv10009429m.g, Thhalv10009431m.g, Thhalv10009436m.g, Thhalv10009437m.g, Thhalv10009441m.g, Thhalv10009443m.g, Thhalv10009449m.g, Thhalv10009452m.g, Thhalv10009453m.g, Thhalv10009466m.g, Thhalv10009481m.g, Thhalv10009483m.g, Thhalv10009485m.g, Thhalv10009489m.g,
Thhalv10009490m.g, Thhalv10009492m.g, Thhalv10009494m.g, Thhalv10009497m.g, Thhalv10009502m.g, Thhalv10009503m.g, Thhalv10009506m.g, Thhalv10009510m.g, Thhalv10009511m.g, Thhalv10009533m.g, Thhalv10009536m.g, Thhalv10009542m.g, Thhalv10009554m.g, Thhalv10009555m.g, Thhalv10009558m.g, Thhalv10009559m.g, Thhalv10009563m.g, Thhalv10009567m.g, Thhalv10009576m.g, Thhalv10009583m.g, Thhalv10009594m.g, Thhalv10009595m.g, Thhalv10009600m.g, Thhalv10009616m.g, Thhalv10009619m.g,
Thhalv10009626m.g, Thhalv10009637m.g, Thhalv10009641m.g, Thhalv10009644m.g, Thhalv10009647m.g, Thhalv10009648m.g, Thhalv10009649m.g, Thhalv10009662m.g, Thhalv10009666m.g, Thhalv10009672m.g, Thhalv10009676m.g, Thhalv10009677m.g, Thhalv10009678m.g, Thhalv10009692m.g, Thhalv10009700m.g, Thhalv10009701m.g, Thhalv10009712m.g, Thhalv10009714m.g, Thhalv10009715m.g, Thhalv10009726m.g, Thhalv10009731m.g, Thhalv10009734m.g, Thhalv10009735m.g, Thhalv10009736m.g, Thhalv10009738m.g,
Thhalv10009744m.g, Thhalv10009752m.g, Thhalv10009758m.g, Thhalv10009774m.g, Thhalv10009778m.g, Thhalv10009780m.g, Thhalv10009781m.g, Thhalv10009782m.g, Thhalv10009805m.g, Thhalv10009806m.g, Thhalv10009809m.g, Thhalv10009825m.g, Thhalv10009831m.g, Thhalv10009834m.g, Thhalv10009848m.g, Thhalv10009854m.g, Thhalv10009860m.g, Thhalv10009862m.g, Thhalv10009863m.g, Thhalv10009873m.g, Thhalv10009889m.g, Thhalv10009894m.g, Thhalv10009897m.g, Thhalv10009900m.g, Thhalv10009910m.g,
Thhalv10009916m.g, Thhalv10009926m.g, Thhalv10009939m.g, Thhalv10009944m.g, Thhalv10009948m.g, Thhalv10009949m.g, Thhalv10009953m.g, Thhalv10009955m.g, Thhalv10009959m.g, Thhalv10009966m.g, Thhalv10009973m.g, Thhalv10009993m.g, Thhalv10010005m.g, Thhalv10010009m.g, Thhalv10010014m.g, Thhalv10010024m.g, Thhalv10010026m.g, Thhalv10010028m.g, Thhalv10010029m.g, Thhalv10010037m.g, Thhalv10010047m.g, Thhalv10010050m.g, Thhalv10010054m.g, Thhalv10010066m.g, Thhalv10010068m.g,
Thhalv10010073m.g, Thhalv10010084m.g, Thhalv10010085m.g, Thhalv10010092m.g, Thhalv10010093m.g, Thhalv10010098m.g, Thhalv10010103m.g, Thhalv10010108m.g, Thhalv10010111m.g, Thhalv10010113m.g, Thhalv10010115m.g, Thhalv10010116m.g, Thhalv10010118m.g, Thhalv10010122m.g, Thhalv10010127m.g, Thhalv10010136m.g, Thhalv10010139m.g, Thhalv10010142m.g, Thhalv10010150m.g, Thhalv10010151m.g, Thhalv10010152m.g, Thhalv10010158m.g, Thhalv10010169m.g, Thhalv10010172m.g, Thhalv10010177m.g,
Thhalv10010182m.g, Thhalv10010188m.g, Thhalv10010211m.g, Thhalv10010221m.g, Thhalv10010227m.g, Thhalv10010234m.g, Thhalv10010243m.g, Thhalv10010256m.g, Thhalv10010261m.g, Thhalv10010264m.g, Thhalv10010288m.g, Thhalv10010301m.g, Thhalv10010303m.g, Thhalv10010304m.g, Thhalv10010307m.g, Thhalv10010310m.g, Thhalv10010316m.g, Thhalv10010321m.g, Thhalv10010322m.g, Thhalv10010327m.g, Thhalv10010339m.g, Thhalv10010343m.g, Thhalv10010347m.g, Thhalv10010361m.g, Thhalv10010362m.g,
Thhalv10010375m.g, Thhalv10010378m.g, Thhalv10010379m.g, Thhalv10010383m.g, Thhalv10010387m.g, Thhalv10010394m.g, Thhalv10010397m.g, Thhalv10010407m.g, Thhalv10010411m.g, Thhalv10010426m.g, Thhalv10010431m.g, Thhalv10010433m.g, Thhalv10010438m.g, Thhalv10010439m.g, Thhalv10010446m.g, Thhalv10010449m.g, Thhalv10010451m.g, Thhalv10010452m.g, Thhalv10010460m.g, Thhalv10010466m.g, Thhalv10010467m.g, Thhalv10010478m.g, Thhalv10010481m.g, Thhalv10010482m.g, Thhalv10010483m.g,
Thhalv10010494m.g, Thhalv10010495m.g, Thhalv10010507m.g, Thhalv10010524m.g, Thhalv10010528m.g, Thhalv10010535m.g, Thhalv10010545m.g, Thhalv10010551m.g, Thhalv10010554m.g, Thhalv10010560m.g, Thhalv10010570m.g, Thhalv10010573m.g, Thhalv10010575m.g, Thhalv10010585m.g, Thhalv10010587m.g, Thhalv10010591m.g, Thhalv10010597m.g, Thhalv10010605m.g, Thhalv10010609m.g, Thhalv10010610m.g, Thhalv10010611m.g, Thhalv10010625m.g, Thhalv10010632m.g, Thhalv10010633m.g, Thhalv10010636m.g,
Thhalv10010637m.g, Thhalv10010638m.g, Thhalv10010639m.g, Thhalv10010669m.g, Thhalv10010670m.g, Thhalv10010680m.g, Thhalv10010713m.g, Thhalv10010720m.g, Thhalv10010729m.g, Thhalv10010740m.g, Thhalv10010741m.g, Thhalv10010742m.g, Thhalv10010743m.g, Thhalv10010765m.g, Thhalv10010781m.g, Thhalv10010789m.g, Thhalv10010818m.g, Thhalv10010831m.g, Thhalv10010833m.g, Thhalv10010836m.g, Thhalv10010850m.g, Thhalv10010855m.g, Thhalv10010858m.g, Thhalv10010862m.g, Thhalv10010870m.g,
Thhalv10010876m.g, Thhalv10010889m.g, Thhalv10010901m.g, Thhalv10010905m.g, Thhalv10010908m.g, Thhalv10010909m.g, Thhalv10010913m.g, Thhalv10010917m.g, Thhalv10010923m.g, Thhalv10010927m.g, Thhalv10010930m.g, Thhalv10010933m.g, Thhalv10010935m.g, Thhalv10010936m.g, Thhalv10010948m.g, Thhalv10010951m.g, Thhalv10010954m.g, Thhalv10010955m.g, Thhalv10010956m.g, Thhalv10010980m.g, Thhalv10010985m.g, Thhalv10011005m.g, Thhalv10011014m.g, Thhalv10011025m.g, Thhalv10011037m.g,
Thhalv10011043m.g, Thhalv10011046m.g, Thhalv10011052m.g, Thhalv10011062m.g, Thhalv10011063m.g, Thhalv10011065m.g, Thhalv10011067m.g, Thhalv10011069m.g, Thhalv10011078m.g, Thhalv10011083m.g, Thhalv10011089m.g, Thhalv10011099m.g, Thhalv10011110m.g, Thhalv10011113m.g, Thhalv10011114m.g, Thhalv10011115m.g, Thhalv10011122m.g, Thhalv10011123m.g, Thhalv10011124m.g, Thhalv10011125m.g, Thhalv10011127m.g, Thhalv10011138m.g, Thhalv10011142m.g, Thhalv10011161m.g, Thhalv10011172m.g,
Thhalv10011174m.g, Thhalv10011177m.g, Thhalv10011178m.g, Thhalv10011184m.g, Thhalv10011193m.g, Thhalv10011196m.g, Thhalv10011204m.g, Thhalv10011205m.g, Thhalv10011212m.g, Thhalv10011217m.g, Thhalv10011234m.g, Thhalv10011238m.g, Thhalv10011242m.g, Thhalv10011250m.g, Thhalv10011253m.g, Thhalv10011254m.g, Thhalv10011264m.g, Thhalv10011265m.g, Thhalv10011269m.g, Thhalv10011271m.g, Thhalv10011275m.g, Thhalv10011281m.g, Thhalv10011282m.g, Thhalv10011283m.g, Thhalv10011285m.g,
Thhalv10011288m.g, Thhalv10011290m.g, Thhalv10011296m.g, Thhalv10011309m.g, Thhalv10011320m.g, Thhalv10011321m.g, Thhalv10011322m.g, Thhalv10011323m.g, Thhalv10011325m.g, Thhalv10011327m.g, Thhalv10011335m.g, Thhalv10011339m.g, Thhalv10011341m.g, Thhalv10011349m.g, Thhalv10011369m.g, Thhalv10011379m.g, Thhalv10011392m.g, Thhalv10011394m.g, Thhalv10011404m.g, Thhalv10011410m.g, Thhalv10011413m.g, Thhalv10011416m.g, Thhalv10011420m.g, Thhalv10011429m.g, Thhalv10011430m.g,
Thhalv10011431m.g, Thhalv10011437m.g, Thhalv10011438m.g, Thhalv10011442m.g, Thhalv10011446m.g, Thhalv10011451m.g, Thhalv10011455m.g, Thhalv10011466m.g, Thhalv10011471m.g, Thhalv10011479m.g, Thhalv10011492m.g, Thhalv10011495m.g, Thhalv10011497m.g, Thhalv10011504m.g, Thhalv10011505m.g, Thhalv10011507m.g, Thhalv10011514m.g, Thhalv10011516m.g, Thhalv10011519m.g, Thhalv10011523m.g, Thhalv10011526m.g, Thhalv10011528m.g, Thhalv10011530m.g, Thhalv10011541m.g, Thhalv10011544m.g,
Thhalv10011545m.g, Thhalv10011548m.g, Thhalv10011552m.g, Thhalv10011553m.g, Thhalv10011554m.g, Thhalv10011558m.g, Thhalv10011561m.g, Thhalv10011562m.g, Thhalv10011566m.g, Thhalv10011567m.g, Thhalv10011574m.g, Thhalv10011575m.g, Thhalv10011581m.g, Thhalv10011588m.g, Thhalv10011594m.g, Thhalv10011597m.g, Thhalv10011600m.g, Thhalv10011612m.g, Thhalv10011617m.g, Thhalv10011623m.g, Thhalv10011629m.g, Thhalv10011633m.g, Thhalv10011638m.g, Thhalv10011642m.g, Thhalv10011652m.g,
Thhalv10011653m.g, Thhalv10011657m.g, Thhalv10011658m.g, Thhalv10011659m.g, Thhalv10011662m.g, Thhalv10011664m.g, Thhalv10011668m.g, Thhalv10011673m.g, Thhalv10011680m.g, Thhalv10011689m.g, Thhalv10011700m.g, Thhalv10011703m.g, Thhalv10011716m.g, Thhalv10011721m.g, Thhalv10011723m.g, Thhalv10011728m.g, Thhalv10011735m.g, Thhalv10011739m.g, Thhalv10011744m.g, Thhalv10011750m.g, Thhalv10011755m.g, Thhalv10011760m.g, Thhalv10011762m.g, Thhalv10011763m.g, Thhalv10011766m.g,
Thhalv10011777m.g, Thhalv10011795m.g, Thhalv10011797m.g, Thhalv10011813m.g, Thhalv10011817m.g, Thhalv10011819m.g, Thhalv10011830m.g, Thhalv10011835m.g, Thhalv10011847m.g, Thhalv10011850m.g, Thhalv10011857m.g, Thhalv10011858m.g, Thhalv10011859m.g, Thhalv10011869m.g, Thhalv10011872m.g, Thhalv10011875m.g, Thhalv10011878m.g, Thhalv10011881m.g, Thhalv10011899m.g, Thhalv10011907m.g, Thhalv10011908m.g, Thhalv10011926m.g, Thhalv10011930m.g, Thhalv10011939m.g, Thhalv10011940m.g,
Thhalv10011946m.g, Thhalv10011947m.g, Thhalv10011950m.g, Thhalv10011957m.g, Thhalv10011959m.g, Thhalv10011960m.g, Thhalv10011963m.g, Thhalv10011965m.g, Thhalv10011966m.g, Thhalv10011972m.g, Thhalv10011974m.g, Thhalv10011983m.g, Thhalv10012000m.g, Thhalv10012007m.g, Thhalv10012010m.g, Thhalv10012017m.g, Thhalv10012025m.g, Thhalv10012031m.g, Thhalv10012032m.g, Thhalv10012049m.g, Thhalv10012050m.g, Thhalv10012052m.g, Thhalv10012053m.g, Thhalv10012062m.g, Thhalv10012067m.g,
Thhalv10012068m.g, Thhalv10012074m.g, Thhalv10012083m.g, Thhalv10012085m.g, Thhalv10012086m.g, Thhalv10012096m.g, Thhalv10012105m.g, Thhalv10012112m.g, Thhalv10012117m.g, Thhalv10012125m.g, Thhalv10012136m.g, Thhalv10012139m.g, Thhalv10012141m.g, Thhalv10012145m.g, Thhalv10012147m.g, Thhalv10012149m.g, Thhalv10012151m.g, Thhalv10012166m.g, Thhalv10012172m.g, Thhalv10012173m.g, Thhalv10012176m.g, Thhalv10012182m.g, Thhalv10012184m.g, Thhalv10012185m.g, Thhalv10012187m.g,
Thhalv10012199m.g, Thhalv10012202m.g, Thhalv10012203m.g, Thhalv10012204m.g, Thhalv10012206m.g, Thhalv10012208m.g, Thhalv10012214m.g, Thhalv10012216m.g, Thhalv10012217m.g, Thhalv10012222m.g, Thhalv10012242m.g, Thhalv10012245m.g, Thhalv10012252m.g, Thhalv10012262m.g, Thhalv10012264m.g, Thhalv10012277m.g, Thhalv10012280m.g, Thhalv10012282m.g, Thhalv10012287m.g, Thhalv10012296m.g, Thhalv10012302m.g, Thhalv10012307m.g, Thhalv10012308m.g, Thhalv10012321m.g, Thhalv10012327m.g,
Thhalv10012329m.g, Thhalv10012336m.g, Thhalv10012342m.g, Thhalv10012349m.g, Thhalv10012352m.g, Thhalv10012354m.g, Thhalv10012355m.g, Thhalv10012363m.g, Thhalv10012368m.g, Thhalv10012420m.g, Thhalv10012425m.g, Thhalv10012427m.g, Thhalv10012428m.g, Thhalv10012446m.g, Thhalv10012451m.g, Thhalv10012452m.g, Thhalv10012453m.g, Thhalv10012458m.g, Thhalv10012466m.g, Thhalv10012475m.g, Thhalv10012496m.g, Thhalv10012497m.g, Thhalv10012501m.g, Thhalv10012502m.g, Thhalv10012503m.g,
Thhalv10012507m.g, Thhalv10012518m.g, Thhalv10012532m.g, Thhalv10012543m.g, Thhalv10012547m.g, Thhalv10012552m.g, Thhalv10012575m.g, Thhalv10012582m.g, Thhalv10012583m.g, Thhalv10012584m.g, Thhalv10012587m.g, Thhalv10012604m.g, Thhalv10012613m.g, Thhalv10012623m.g, Thhalv10012626m.g, Thhalv10012635m.g, Thhalv10012641m.g, Thhalv10012644m.g, Thhalv10012645m.g, Thhalv10012650m.g, Thhalv10012659m.g, Thhalv10012662m.g, Thhalv10012674m.g, Thhalv10012676m.g, Thhalv10012678m.g,
Thhalv10012681m.g, Thhalv10012690m.g, Thhalv10012694m.g, Thhalv10012698m.g, Thhalv10012699m.g, Thhalv10012702m.g, Thhalv10012703m.g, Thhalv10012704m.g, Thhalv10012705m.g, Thhalv10012708m.g, Thhalv10012714m.g, Thhalv10012717m.g, Thhalv10012720m.g, Thhalv10012726m.g, Thhalv10012727m.g, Thhalv10012728m.g, Thhalv10012740m.g, Thhalv10012741m.g, Thhalv10012744m.g, Thhalv10012747m.g, Thhalv10012759m.g, Thhalv10012762m.g, Thhalv10012769m.g, Thhalv10012770m.g, Thhalv10012782m.g,
Thhalv10012787m.g, Thhalv10012788m.g, Thhalv10012797m.g, Thhalv10012799m.g, Thhalv10012801m.g, Thhalv10012803m.g, Thhalv10012808m.g, Thhalv10012811m.g, Thhalv10012816m.g, Thhalv10012825m.g, Thhalv10012828m.g, Thhalv10012840m.g, Thhalv10012846m.g, Thhalv10012852m.g, Thhalv10012855m.g, Thhalv10012870m.g, Thhalv10012874m.g, Thhalv10012885m.g, Thhalv10012886m.g, Thhalv10012896m.g, Thhalv10012898m.g, Thhalv10012901m.g, Thhalv10012904m.g, Thhalv10012907m.g, Thhalv10012910m.g,
Thhalv10012920m.g, Thhalv10012927m.g, Thhalv10012929m.g, Thhalv10012932m.g, Thhalv10012941m.g, Thhalv10012946m.g, Thhalv10012948m.g, Thhalv10012951m.g, Thhalv10012957m.g, Thhalv10012963m.g, Thhalv10012984m.g, Thhalv10012985m.g, Thhalv10012988m.g, Thhalv10012989m.g, Thhalv10012995m.g, Thhalv10013007m.g, Thhalv10013018m.g, Thhalv10013029m.g, Thhalv10013043m.g, Thhalv10013044m.g, Thhalv10013046m.g, Thhalv10013047m.g, Thhalv10013050m.g, Thhalv10013058m.g, Thhalv10013060m.g,
Thhalv10013073m.g, Thhalv10013082m.g, Thhalv10013091m.g, Thhalv10013093m.g, Thhalv10013095m.g, Thhalv10013106m.g, Thhalv10013115m.g, Thhalv10013120m.g, Thhalv10013121m.g, Thhalv10013124m.g, Thhalv10013131m.g, Thhalv10013134m.g, Thhalv10013142m.g, Thhalv10013152m.g, Thhalv10013153m.g, Thhalv10013154m.g, Thhalv10013163m.g, Thhalv10013165m.g, Thhalv10013181m.g, Thhalv10013186m.g, Thhalv10013194m.g, Thhalv10013198m.g, Thhalv10013203m.g, Thhalv10013208m.g, Thhalv10013209m.g,
Thhalv10013211m.g, Thhalv10013215m.g, Thhalv10013216m.g, Thhalv10013221m.g, Thhalv10013224m.g, Thhalv10013225m.g, Thhalv10013241m.g, Thhalv10013251m.g, Thhalv10013252m.g, Thhalv10013255m.g, Thhalv10013256m.g, Thhalv10013259m.g, Thhalv10013263m.g, Thhalv10013270m.g, Thhalv10013275m.g, Thhalv10013277m.g, Thhalv10013281m.g, Thhalv10013282m.g, Thhalv10013293m.g, Thhalv10013297m.g, Thhalv10013309m.g, Thhalv10013314m.g, Thhalv10013325m.g, Thhalv10013326m.g, Thhalv10013328m.g,
Thhalv10013330m.g, Thhalv10013331m.g, Thhalv10013344m.g, Thhalv10013345m.g, Thhalv10013347m.g, Thhalv10013348m.g, Thhalv10013363m.g, Thhalv10013364m.g, Thhalv10013368m.g, Thhalv10013376m.g, Thhalv10013377m.g, Thhalv10013379m.g, Thhalv10013382m.g, Thhalv10013383m.g, Thhalv10013384m.g, Thhalv10013385m.g, Thhalv10013387m.g, Thhalv10013401m.g, Thhalv10013409m.g, Thhalv10013432m.g, Thhalv10013433m.g, Thhalv10013434m.g, Thhalv10013435m.g, Thhalv10013442m.g, Thhalv10013444m.g,
Thhalv10013451m.g, Thhalv10013460m.g, Thhalv10013464m.g, Thhalv10013469m.g, Thhalv10013481m.g, Thhalv10013486m.g, Thhalv10013490m.g, Thhalv10013499m.g, Thhalv10013500m.g, Thhalv10013503m.g, Thhalv10013504m.g, Thhalv10013505m.g, Thhalv10013507m.g, Thhalv10013509m.g, Thhalv10013510m.g, Thhalv10013511m.g, Thhalv10013513m.g, Thhalv10013515m.g, Thhalv10013523m.g, Thhalv10013525m.g, Thhalv10013526m.g, Thhalv10013527m.g, Thhalv10013533m.g, Thhalv10013536m.g, Thhalv10013550m.g,
Thhalv10013564m.g, Thhalv10013565m.g, Thhalv10013573m.g, Thhalv10013579m.g, Thhalv10013581m.g, Thhalv10013594m.g, Thhalv10013595m.g, Thhalv10013601m.g, Thhalv10013602m.g, Thhalv10013607m.g, Thhalv10013608m.g, Thhalv10013618m.g, Thhalv10013619m.g, Thhalv10013625m.g, Thhalv10013634m.g, Thhalv10013640m.g, Thhalv10013653m.g, Thhalv10013655m.g, Thhalv10013657m.g, Thhalv10013665m.g, Thhalv10013669m.g, Thhalv10013675m.g, Thhalv10013677m.g, Thhalv10013680m.g, Thhalv10013681m.g,
Thhalv10013682m.g, Thhalv10013687m.g, Thhalv10013694m.g, Thhalv10013699m.g, Thhalv10013714m.g, Thhalv10013717m.g, Thhalv10013719m.g, Thhalv10013731m.g, Thhalv10013734m.g, Thhalv10013741m.g, Thhalv10013743m.g, Thhalv10013750m.g, Thhalv10013755m.g, Thhalv10013760m.g, Thhalv10013765m.g, Thhalv10013767m.g, Thhalv10013771m.g, Thhalv10013772m.g, Thhalv10013773m.g, Thhalv10013776m.g, Thhalv10013792m.g, Thhalv10013798m.g, Thhalv10013804m.g, Thhalv10013810m.g, Thhalv10013818m.g,
Thhalv10013821m.g, Thhalv10013824m.g, Thhalv10013828m.g, Thhalv10013831m.g, Thhalv10013839m.g, Thhalv10013845m.g, Thhalv10013848m.g, Thhalv10013849m.g, Thhalv10013853m.g, Thhalv10013854m.g, Thhalv10013862m.g, Thhalv10013872m.g, Thhalv10013877m.g, Thhalv10013878m.g, Thhalv10013883m.g, Thhalv10013884m.g, Thhalv10013887m.g, Thhalv10013890m.g, Thhalv10013892m.g, Thhalv10013898m.g, Thhalv10013908m.g, Thhalv10013909m.g, Thhalv10013917m.g, Thhalv10013918m.g, Thhalv10013921m.g,
Thhalv10013929m.g, Thhalv10013932m.g, Thhalv10013934m.g, Thhalv10013941m.g, Thhalv10013947m.g, Thhalv10013951m.g, Thhalv10013953m.g, Thhalv10013956m.g, Thhalv10013957m.g, Thhalv10013959m.g, Thhalv10013971m.g, Thhalv10013977m.g, Thhalv10014006m.g, Thhalv10014007m.g, Thhalv10014009m.g, Thhalv10014020m.g, Thhalv10014021m.g, Thhalv10014023m.g, Thhalv10014025m.g, Thhalv10014027m.g, Thhalv10014030m.g, Thhalv10014031m.g, Thhalv10014033m.g, Thhalv10014035m.g, Thhalv10014053m.g,
Thhalv10014054m.g, Thhalv10014059m.g, Thhalv10014061m.g, Thhalv10014068m.g, Thhalv10014082m.g, Thhalv10014094m.g, Thhalv10014097m.g, Thhalv10014099m.g, Thhalv10014101m.g, Thhalv10014119m.g, Thhalv10014121m.g, Thhalv10014122m.g, Thhalv10014124m.g, Thhalv10014130m.g, Thhalv10014136m.g, Thhalv10014141m.g, Thhalv10014143m.g, Thhalv10014151m.g, Thhalv10014155m.g, Thhalv10014164m.g, Thhalv10014165m.g, Thhalv10014168m.g, Thhalv10014173m.g, Thhalv10014179m.g, Thhalv10014181m.g,
Thhalv10014182m.g, Thhalv10014183m.g, Thhalv10014186m.g, Thhalv10014201m.g, Thhalv10014202m.g, Thhalv10014207m.g, Thhalv10014224m.g, Thhalv10014228m.g, Thhalv10014248m.g, Thhalv10014254m.g, Thhalv10014256m.g, Thhalv10014257m.g, Thhalv10014259m.g, Thhalv10014268m.g, Thhalv10014270m.g, Thhalv10014272m.g, Thhalv10014274m.g, Thhalv10014275m.g, Thhalv10014281m.g, Thhalv10014282m.g, Thhalv10014284m.g, Thhalv10014288m.g, Thhalv10014291m.g, Thhalv10014299m.g, Thhalv10014318m.g,
Thhalv10014325m.g, Thhalv10014326m.g, Thhalv10014333m.g, Thhalv10014346m.g, Thhalv10014348m.g, Thhalv10014356m.g, Thhalv10014364m.g, Thhalv10014372m.g, Thhalv10014376m.g, Thhalv10014380m.g, Thhalv10014382m.g, Thhalv10014385m.g, Thhalv10014398m.g, Thhalv10014402m.g, Thhalv10014405m.g, Thhalv10014412m.g, Thhalv10014420m.g, Thhalv10014435m.g, Thhalv10014436m.g, Thhalv10014447m.g, Thhalv10014448m.g, Thhalv10014450m.g, Thhalv10014452m.g, Thhalv10014453m.g, Thhalv10014460m.g,
Thhalv10014461m.g, Thhalv10014463m.g, Thhalv10014464m.g, Thhalv10014465m.g, Thhalv10014473m.g, Thhalv10014474m.g, Thhalv10014486m.g, Thhalv10014500m.g, Thhalv10014505m.g, Thhalv10014506m.g, Thhalv10014511m.g, Thhalv10014528m.g, Thhalv10014539m.g, Thhalv10014540m.g, Thhalv10014544m.g, Thhalv10014548m.g, Thhalv10014559m.g, Thhalv10014564m.g, Thhalv10014579m.g, Thhalv10014597m.g, Thhalv10014598m.g, Thhalv10014600m.g, Thhalv10014607m.g, Thhalv10014608m.g, Thhalv10014613m.g,
Thhalv10014629m.g, Thhalv10014631m.g, Thhalv10014642m.g, Thhalv10014643m.g, Thhalv10014650m.g, Thhalv10014657m.g, Thhalv10014659m.g, Thhalv10014664m.g, Thhalv10014665m.g, Thhalv10014689m.g, Thhalv10014694m.g, Thhalv10014703m.g, Thhalv10014706m.g, Thhalv10014708m.g, Thhalv10014716m.g, Thhalv10014719m.g, Thhalv10014720m.g, Thhalv10014722m.g, Thhalv10014724m.g, Thhalv10014727m.g, Thhalv10014739m.g, Thhalv10014742m.g, Thhalv10014744m.g, Thhalv10014747m.g, Thhalv10014751m.g,
Thhalv10014756m.g, Thhalv10014764m.g, Thhalv10014766m.g, Thhalv10014772m.g, Thhalv10014775m.g, Thhalv10014777m.g, Thhalv10014784m.g, Thhalv10014788m.g, Thhalv10014790m.g, Thhalv10014792m.g, Thhalv10014801m.g, Thhalv10014802m.g, Thhalv10014817m.g, Thhalv10014819m.g, Thhalv10014831m.g, Thhalv10014842m.g, Thhalv10014850m.g, Thhalv10014852m.g, Thhalv10014864m.g, Thhalv10014869m.g, Thhalv10014878m.g, Thhalv10014882m.g, Thhalv10014886m.g, Thhalv10014908m.g, Thhalv10014911m.g,
Thhalv10014921m.g, Thhalv10014925m.g, Thhalv10014926m.g, Thhalv10014935m.g, Thhalv10014939m.g, Thhalv10014945m.g, Thhalv10014956m.g, Thhalv10014959m.g, Thhalv10014966m.g, Thhalv10014970m.g, Thhalv10014972m.g, Thhalv10014975m.g, Thhalv10014976m.g, Thhalv10014980m.g, Thhalv10014982m.g, Thhalv10014989m.g, Thhalv10014996m.g, Thhalv10015011m.g, Thhalv10015017m.g, Thhalv10015021m.g, Thhalv10015028m.g, Thhalv10015037m.g, Thhalv10015039m.g, Thhalv10015046m.g, Thhalv10015052m.g

Regulon: Thhalv10014056m.g targets
